# Solute transport > carrier-mediated transport > CDF superfamily > CDF family > metal cation transporter

Organism: Miscanthus sinensis
Source: MapMan bin assignment (PLAZA 5.0)

Genes assigned to this bin (2):
- Misin11G033100
- Misin12G043800

Identifier: 24.2.9.2.4
Parent bin: Solute transport > carrier-mediated transport > CDF superfamily > CDF family
